Organism: Caenorhabditis elegans

Inferred computationally, by protein orthology, from the curated human pathway; names of forms and residue numbers follow that pathway's proteins.

Steps:

1. Nascent polypeptide:mRNA:ribosome complex binds signal recognition particle (SRP)
Inputs: ribosome:mRNA:polypeptide+signal + Signal Recognition Particle
Outputs: SRP:polypeptide+signal:ribosome
Location: cytosol
Where:
  ribosome:mRNA:polypeptide+signal = complex of Ghost homologue of mRNA, nascent polypeptide with signal sequence, 80S ribosome
  80S ribosome = complex of 40S ribosomal complex, 60S ribosomal complex
  40S ribosomal complex = complex of rps-24, rps-8, rps-2, rps-6, rps-15, rps-10, Ghost homologue of 18S rRNA, rps-4, rps-14, rps-28, rps-23, rps-19, rps-29, rps-26, rps-7, rps-21, rps-5, rps-12, rps-13, rps-16, rps-20, Ghost homologue of RPS27A(77-156), rps-3, rpsa-1, rps-25, rps-9, rps-3A, rps-11, rps-15a, rps-27, rps-17, rps-18, Homologues of FAU
  Homologues of FAU = any of FAU (F52C6.2), FAU (C16C8.14), FAU (C16C8.16), FAU (C16C8.4)
  60S ribosomal complex = complex of Ghost homologue of RPL40, Ghost homologue of 5.8S rRNA, rpl-38, rplp-2.1, Ghost homologue of RPL34, Ghost homologue of 28S rRNA, rpl-19, rpl-36, rpl-28, rpl-18A, rpl-6, rpl-13A, rpl-5, rpl-12, rplp-0, rpl-7, rpl-18, rpl-4, rpl-17, rpl-27, rpl-23, rpl-39, rpl-7A, rpl-26, rpl-22, rpl-11.2, rpl-31, rpl-36A, Ghost homologue of RPL41, rpl-35, rpl-13, rpl-29, rpl-3, rpl-35A, rpl-8, rpl-15, rpl-23A.2, rpl-27a, rpl-21, rpl-24, rpl-9, rpl-14, rpl-37.1, rpl-37A, rpl-30, Ghost homologue of 5S rRNA, rpl-10L, rpl-32, rplp-1, rpl-10a
  Signal Recognition Particle = complex of SRP14 (F25G6.8), srpa-72, SRP9 (ZK512.4), Ghost homologue of 7SL RNA, srpa-68, SRP54 (F21D5.7), SRP19 (F37F2.2)
  SRP:polypeptide+signal:ribosome = complex of ribosome:mRNA:polypeptide+signal, Signal Recognition Particle
Evidence (PubMed): 12853463, 18455985, 16469117

Members (84): C16C8.14, C16C8.16, C16C8.4, F21D5.7, F25G6.8, F37F2.2, F52C6.2, ZK512.4, rpl-10L, rpl-10a, rpl-11.2, rpl-12, rpl-13, rpl-13A, rpl-14, rpl-15, rpl-17, rpl-18, rpl-18A, rpl-19, rpl-21, rpl-22, rpl-23, rpl-23A.2, rpl-24, rpl-26, rpl-27, rpl-27A, rpl-28, rpl-29, rpl-3, rpl-30, rpl-31, rpl-32, rpl-35, rpl-35A, rpl-36, rpl-36A, rpl-37.1, rpl-37A, rpl-38, rpl-39, rpl-4, rpl-5, rpl-6, rpl-7, rpl-7A, rpl-8, rpl-9, rplp-0, rplp-1, rplp-2.1, rps-10, rps-11, rps-12, rps-13, rps-14, rps-15, rps-15A, rps-16, rps-17, rps-18, rps-19, rps-2, rps-20, rps-21, rps-23, rps-24, rps-25, rps-26, rps-27, rps-28, rps-29, rps-3, rps-3A, rps-4, rps-5, rps-6, rps-7, rps-8, rps-9, rpsa-1, srpa-68, srpa-72

Name of the pathway: SRP-dependent cotranslational protein targeting to membrane
Reactome R-CEL-1799339; GO: SRP-dependent cotranslational protein targeting to membrane (GO:0006614)

Parent pathway: Translation